Pathway: Pantothenate and CoA biosynthesis - Aestuariibaculum sp. YM273
KEGG pathway aest00770
Organism: Aestuariibaculum sp. YM273 (Prokaryotes > Bacteria > Bacteroidota > Aestuariibaculum)
Genes are placed on KEGG's reference pathway by orthology. The organism may not use every step.
Class: Metabolism > Metabolism of cofactors and vitamins

Coenzyme A biosynthesis, pantothenate => CoA (module M00120, complete in this genome)
(1) Pantothenate => D-4'-Phosphopantothenate. ATP + Pantothenate <=> ADP + D-4'-Phosphopantothenate (R03018, EC 2.7.1.33). Catalysed by type III pantothenate kinase: RBH94_09115.
(2) D-4'-Phosphopantothenate => (R)-4'-Phosphopantothenoyl-L-cysteine. CTP + D-4'-Phosphopantothenate + L-Cysteine <=> CMP + Diphosphate + (R)-4'-Phosphopantothenoyl-L-cysteine (R04231, EC 6.3.2.5). Catalysed by phosphopantothenoylcysteine decarboxylase / phosphopantothenate---cysteine ligase: coaBC (RBH94_15980).
(3) (R)-4'-Phosphopantothenoyl-L-cysteine => Pantetheine 4'-phosphate. (R)-4'-Phosphopantothenoyl-L-cysteine <=> Pantetheine 4'-phosphate + CO2 (R03269, EC 4.1.1.36). Catalysed by phosphopantothenoylcysteine decarboxylase / phosphopantothenate---cysteine ligase: coaBC.
(4) Pantetheine 4'-phosphate <=> Dephospho-CoA. ATP + Pantetheine 4'-phosphate <=> Diphosphate + Dephospho-CoA (R03035, EC 2.7.7.3). Catalysed by pantetheine-phosphate adenylyltransferase: coaD (RBH94_02490).
(5) Dephospho-CoA => CoA. ATP + Dephospho-CoA <=> ADP + CoA (R00130, EC 2.7.1.24). Catalysed by dephospho-CoA kinase: coaE (RBH94_15950).

Pantothenate biosynthesis, valine/L-aspartate => pantothenate (module M00119, partly present)
(1) L-Valine <=> 3-Methyl-2-oxobutanoic acid. L-Valine + 2-Oxoglutarate <=> 3-Methyl-2-oxobutanoic acid + L-Glutamate (R01214, EC 2.6.1.42). Catalysed by branched-chain amino acid aminotransferase: RBH94_00530, RBH94_11925.
(2) 3-Methyl-2-oxobutanoic acid => 2-Dehydropantoate. 5,10-Methylenetetrahydrofolate + 3-Methyl-2-oxobutanoic acid + H2O <=> Tetrahydrofolate + 2-Dehydropantoate (R01226, EC 2.1.2.11). Catalysed by 3-methyl-2-oxobutanoate hydroxymethyltransferase: panB (RBH94_12915).
(3) 2-Dehydropantoate <=> (R)-Pantoate. Reaction R02472. No gene is listed for this step.
(4) New starting compound: L-Aspartate => beta-Alanine. L-Aspartate <=> beta-Alanine + CO2 (R00489, EC 4.1.1.11). Catalysed by aspartate 1-decarboxylase: RBH94_04825.
(5) (R)-Pantoate + beta-Alanine => Pantothenate. ATP + (R)-Pantoate + beta-Alanine <=> AMP + Diphosphate + Pantothenate (R02473, EC 6.3.2.1). Catalysed by pantoate--beta-alanine ligase: panC (RBH94_04830).

Further reactions
CoA + Apo-[acyl-carrier protein] => Acyl-carrier protein + Adenosine 3',5'-bisphosphate. CoA + Apo-[acyl-carrier protein] <=> Adenosine 3',5'-bisphosphate + Acyl-carrier protein (R01625, EC 2.7.8.-). Catalysed by 4'-phosphopantetheinyl transferase: RBH94_04430.
Acyl-carrier protein => Pantetheine 4'-phosphate + Apo-[acyl-carrier protein]. Acyl-carrier protein + H2O <=> Pantetheine 4'-phosphate + Apo-[acyl-carrier protein] (R01623, EC 3.1.4.14). Catalysed by acyl carrier protein phosphodiesterase: RBH94_13070.
Pyruvate => (S)-2-Acetolactate. (S)-2-Acetolactate + CO2 <=> 2 Pyruvate (R00226, EC 2.2.1.6). Catalysed by acetolactate synthase I/II/III large subunit: ilvB (RBH94_07830); acetolactate synthase I/III small subunit: ilvN (RBH94_07835).
(S)-2-Acetolactate => (R)-2,3-Dihydroxy-3-methylbutanoate. (R)-2,3-Dihydroxy-3-methylbutanoate + NADP+ <=> (S)-2-Acetolactate + NADPH + H+ (R04439, EC 1.1.1.86). Catalysed by ketol-acid reductoisomerase: ilvC (RBH94_07840).
(R)-2,3-Dihydroxy-3-methylbutanoate => 3-Methyl-2-oxobutanoic acid. (R)-2,3-Dihydroxy-3-methylbutanoate <=> 3-Methyl-2-oxobutanoic acid + H2O (R04441, EC 4.2.1.9). Catalysed by dihydroxy-acid dehydratase: ilvD (RBH94_07825).
Pantetheine => Pantetheine 4'-phosphate. ATP + Pantetheine <=> ADP + Pantetheine 4'-phosphate (R02971, EC 2.7.1.33). Catalysed by type III pantothenate kinase: RBH94_09115.
N-((R)-Pantothenoyl)-L-cysteine => (R)-4'-Phosphopantothenoyl-L-cysteine. ATP + N-((R)-Pantothenoyl)-L-cysteine <=> ADP + (R)-4'-Phosphopantothenoyl-L-cysteine (R04391, EC 2.7.1.33). Catalysed by type III pantothenate kinase: RBH94_09115.

Modules complete in this genome
Valine/isoleucine biosynthesis, pyruvate => valine / 2-oxobutanoate => isoleucine (M00019)
Coenzyme A biosynthesis, pantothenate => CoA (M00120)
